One subsystem of AGORA2 Campylobacter troglodytis MIT 05 9149A, a genome-scale metabolic model of Campylobacter troglodytis MIT 05 9149A, version 2.01: 8 reactions and 9 genes.

1. 1-pyrroline-5-carboxylate dehydrogenase, EC 1.5.1.12
   1-Pyrroline-5-carboxylate + 2 Water + Nicotinamide adenine dinucleotide → L-glutamate + proton + Nicotinamide adenine dinucleotide - reduced  (cytosol)
   Genes: Campylobacter_troglodytis_MIT_05_9149A__.RAST.CDS.3834 or Campylobacter_troglodytis_MIT_05_9149A__.RAST.CDS.3087

2. Glutamine Synthetase, EC 6.3.1.2
   ATP + L-glutamate + Ammonium → ADP + L-glutamine + proton + hydrogenphosphate  (cytosol)
   Genes: Campylobacter_troglodytis_MIT_05_9149A__.RAST.CDS.2261

3. L-Glutamate:NADP+ oxidoreductase (transaminating), EC 1.4.1.13
   2 L-glutamate + Nicotinamide adenine dinucleotide phosphate ⇌ 2-Oxoglutarate + L-glutamine + proton + Nicotinamide adenine dinucleotide phosphate - reduced  (cytosol)
   Genes: Campylobacter_troglodytis_MIT_05_9149A__.RAST.CDS.3205 and Campylobacter_troglodytis_MIT_05_9149A__.RAST.CDS.3202

4. 4-aminobutyrate transaminase, EC 2.6.1.19
   4-Aminobutanoate + 2-Oxoglutarate → L-glutamate + Succinic semialdehyde  (cytosol)
   Genes: Campylobacter_troglodytis_MIT_05_9149A__.RAST.CDS.2100

5. glutamate dehydrogenase (NADP), EC 1.4.1.4
   L-glutamate + Water + Nicotinamide adenine dinucleotide phosphate ⇌ 2-Oxoglutarate + proton + Nicotinamide adenine dinucleotide phosphate - reduced + Ammonium  (cytosol)
   Genes: Campylobacter_troglodytis_MIT_05_9149A__.RAST.CDS.145

6. D-alanine transaminase, EC 2.6.1.21
   2-Oxoglutarate + D-alanine ⇌ D-Glutamate + Pyruvate  (cytosol)
   Genes: Campylobacter_troglodytis_MIT_05_9149A__.RAST.CDS.30

7. glutamate racemase, EC 5.1.1.3
   D-Glutamate ⇌ L-glutamate  (cytosol)
   Genes: Campylobacter_troglodytis_MIT_05_9149A__.RAST.CDS.2756

8. 1-pyrroline-5-carboxylate dehydrogenase, EC 1.5.1.12
   L-Glutamate 5-semialdehyde + Water + Nicotinamide adenine dinucleotide → L-glutamate + 2 proton + Nicotinamide adenine dinucleotide - reduced  (cytosol)
   Genes: Campylobacter_troglodytis_MIT_05_9149A__.RAST.CDS.3834 or Campylobacter_troglodytis_MIT_05_9149A__.RAST.CDS.3087

Subsystem: Glutamate metabolism